Synthesis of DNA

Organism: Sus scrofa
Source: Reactome R-SSC-69239; GO: DNA replication (GO:0006260)

Inferred computationally, by protein orthology, from the curated human pathway; names of forms and residue numbers follow that pathway's proteins.

Parent pathway: S Phase; DNA Replication
Contains the pathways:
- DNA replication initiation (followed by: Switching of origins to a post-replicative state)
- Switching of origins to a post-replicative state (followed by: DNA strand elongation)
- DNA strand elongation

Genes (sub-pathways included) (97): A0A286ZS34, ADRM1, ANAPC1, ANAPC10, ANAPC11, ANAPC15, ANAPC16, ANAPC2, ANAPC4, ANAPC5, ANAPC7, CCNA1, CCNA2, CCNE1, CCNE2, CDC16, CDC23, CDC26, CDC27, CDC6, CDK2, CDT1, DNA2, FEN1, FZR1, GINS1, GINS2, GINS3, GINS4, GMNN, LIG1, MCM2, MCM3, MCM4, MCM5, MCM6, MCM7, MCM8, ORC1, ORC2, ORC3, ORC4, ORC5, ORC6, PCNA, POLA1, POLA2, POLD1, POLD2, POLD3, POLD4, POLE, POLE2, POLE3, POLE4, PRIM1, PRIM2, PSMA3, PSMA6, PSMA7, PSMB1, PSMB2, PSMB3, PSMB7, PSMC1, PSMC2, PSMC3, PSMC4, PSMC6, PSMD1, PSMD11, PSMD12, PSMD13, PSMD14, PSMD2, PSMD3, PSMD6, PSMD7, PSMD8, RBX1, RFC1, RFC2, RFC3, RFC4, RFC5, RPA1, RPA2, RPA3, RPS27A, SKP1, SKP2, UBA52, UBC, UBE2C, UBE2D1, UBE2E1, UBE2S